# Fatty acid biosynthesis - Bombyx mandarina (wild silkworm)
KEGG pathway bman00061
Organism: Bombyx mandarina (wild silkworm) (Eukaryotes > Animals > Insects > Lepidoptera)
Genes are placed on KEGG's reference pathway by orthology. The organism may not use every step.
Class: Metabolism > Lipid metabolism

Fatty acid biosynthesis, elongation (module M00083, complete in this genome)
1) Acetyl-[acyl-carrier protein] + Malonyl-[acyl-carrier protein] => Acetoacetyl-[acp]. Acetyl-[acyl-carrier protein] + Malonyl-[acyl-carrier protein] <=> Acetoacetyl-[acp] + CO2 + Acyl-carrier protein (R04355, EC 2.3.1.179, 2.3.1.85). Catalysed by fatty acid synthase, animal type: 114240500, 114242082, 114242083, 114242139, FASN1 (114243311), 114247718, 114247719, 114248778, 114248779, 114251936, FASN3 (114252855); 3-oxoacyl-[acyl-carrier-protein] synthase II: 114251030.
2) Acetoacetyl-[acp] <=> (3R)-3-Hydroxybutanoyl-[acyl-carrier protein]. (3R)-3-Hydroxybutanoyl-[acyl-carrier protein] + NADP+ <=> Acetoacetyl-[acp] + NADPH + H+ (R04533, EC 2.3.1.85). Catalysed by fatty acid synthase, animal type: 114240500, 114242082, 114242083, 114242139, FASN1, 114247718, 114247719, 114248778, 114248779, 114251936, FASN3.
3) (3R)-3-Hydroxybutanoyl-[acyl-carrier protein] <=> But-2-enoyl-[acyl-carrier protein]. (3R)-3-Hydroxybutanoyl-[acyl-carrier protein] <=> But-2-enoyl-[acyl-carrier protein] + H2O (R04428, EC 2.3.1.85, 4.2.1.-). Catalysed by fatty acid synthase, animal type: 114240500, 114242082, 114242083, 114242139, FASN1, 114247718, 114247719, 114248778, 114248779, 114251936, FASN3; 3-hydroxyacyl-thioester dehydratase, animal type: 114241826.
4) But-2-enoyl-[acyl-carrier protein] <=> Butyryl-[acp]. Butyryl-[acp] + NADP+ <=> But-2-enoyl-[acyl-carrier protein] + NADPH + H+ (R04430, EC 2.3.1.85, 1.3.1.-). Catalysed by fatty acid synthase, animal type: 114240500, 114242082, 114242083, 114242139, FASN1, 114247718, 114247719, 114248778, 114248779, 114251936, FASN3; mitochondrial enoyl-[acyl-carrier protein] reductase / trans-2-enoyl-CoA reductase: 114251845.
5) Butyryl-[acp] + Malonyl-[acyl-carrier protein] => 3-Oxohexanoyl-[acp]. Butyryl-[acp] + Malonyl-[acyl-carrier protein] <=> 3-Oxohexanoyl-[acp] + CO2 + Acyl-carrier protein (R04952, EC 2.3.1.179, 2.3.1.85). Catalysed by fatty acid synthase, animal type: 114240500, 114242082, 114242083, 114242139, FASN1, 114247718, 114247719, 114248778, 114248779, 114251936, FASN3; 3-oxoacyl-[acyl-carrier-protein] synthase II: 114251030.
6) 3-Oxohexanoyl-[acp] <=> (3R)-3-Hydroxyhexanoyl-[acyl-carrier protein]. (3R)-3-Hydroxyhexanoyl-[acyl-carrier protein] + NADP+ <=> 3-Oxohexanoyl-[acp] + NADPH + H+ (R04953, EC 2.3.1.85). Catalysed by fatty acid synthase, animal type: 114240500, 114242082, 114242083, 114242139, FASN1, 114247718, 114247719, 114248778, 114248779, 114251936, FASN3.
7) (3R)-3-Hydroxyhexanoyl-[acyl-carrier protein] <=> trans-Hex-2-enoyl-[acp]. (3R)-3-Hydroxyhexanoyl-[acyl-carrier protein] <=> trans-Hex-2-enoyl-[acp] + H2O (R04954, EC 2.3.1.85, 4.2.1.-). Catalysed by fatty acid synthase, animal type: 114240500, 114242082, 114242083, 114242139, FASN1, 114247718, 114247719, 114248778, 114248779, 114251936, FASN3; 3-hydroxyacyl-thioester dehydratase, animal type: 114241826.
8) trans-Hex-2-enoyl-[acp] <=> Hexanoyl-[acp]. Hexanoyl-[acp] + NADP+ <=> trans-Hex-2-enoyl-[acp] + NADPH + H+ (R04956, EC 2.3.1.85, 1.3.1.-). Catalysed by fatty acid synthase, animal type: 114240500, 114242082, 114242083, 114242139, FASN1, 114247718, 114247719, 114248778, 114248779, 114251936, FASN3; mitochondrial enoyl-[acyl-carrier protein] reductase / trans-2-enoyl-CoA reductase: 114251845.
9) Hexanoyl-[acp] + Malonyl-[acyl-carrier protein] => 3-Oxooctanoyl-[acp]. Hexanoyl-[acp] + Malonyl-[acyl-carrier protein] <=> 3-Oxooctanoyl-[acp] + CO2 + Acyl-carrier protein (R04957, EC 2.3.1.179, 2.3.1.85). Catalysed by fatty acid synthase, animal type: 114240500, 114242082, 114242083, 114242139, FASN1, 114247718, 114247719, 114248778, 114248779, 114251936, FASN3; 3-oxoacyl-[acyl-carrier-protein] synthase II: 114251030.
10) 3-Oxooctanoyl-[acp] <=> (3R)-3-Hydroxyoctanoyl-[acyl-carrier protein]. (3R)-3-Hydroxyoctanoyl-[acyl-carrier protein] + NADP+ <=> 3-Oxooctanoyl-[acp] + NADPH + H+ (R04536, EC 2.3.1.85). Catalysed by fatty acid synthase, animal type: 114240500, 114242082, 114242083, 114242139, FASN1, 114247718, 114247719, 114248778, 114248779, 114251936, FASN3.
11) (3R)-3-Hydroxyoctanoyl-[acyl-carrier protein] <=> trans-Oct-2-enoyl-[acp]. (3R)-3-Hydroxyoctanoyl-[acyl-carrier protein] <=> trans-Oct-2-enoyl-[acp] + H2O (R04537, EC 2.3.1.85, 4.2.1.-). Catalysed by fatty acid synthase, animal type: 114240500, 114242082, 114242083, 114242139, FASN1, 114247718, 114247719, 114248778, 114248779, 114251936, FASN3; 3-hydroxyacyl-thioester dehydratase, animal type: 114241826.
12) trans-Oct-2-enoyl-[acp] <=> Octanoyl-[acp]. Octanoyl-[acp] + NADP+ <=> trans-Oct-2-enoyl-[acp] + NADPH + H+ (R04959, EC 2.3.1.85, 1.3.1.-). Catalysed by fatty acid synthase, animal type: 114240500, 114242082, 114242083, 114242139, FASN1, 114247718, 114247719, 114248778, 114248779, 114251936, FASN3; mitochondrial enoyl-[acyl-carrier protein] reductase / trans-2-enoyl-CoA reductase: 114251845.
13) Octanoyl-[acp] + Malonyl-[acyl-carrier protein] => 3-Oxodecanoyl-[acp]. Octanoyl-[acp] + Malonyl-[acyl-carrier protein] <=> 3-Oxodecanoyl-[acp] + CO2 + Acyl-carrier protein (R04960, EC 2.3.1.179, 2.3.1.85). Catalysed by fatty acid synthase, animal type: 114240500, 114242082, 114242083, 114242139, FASN1, 114247718, 114247719, 114248778, 114248779, 114251936, FASN3; 3-oxoacyl-[acyl-carrier-protein] synthase II: 114251030.
14) 3-Oxodecanoyl-[acp] <=> (3R)-3-Hydroxydecanoyl-[acyl-carrier protein]. (3R)-3-Hydroxydecanoyl-[acyl-carrier protein] + NADP+ <=> 3-Oxodecanoyl-[acp] + NADPH (R04534, EC 2.3.1.85). Catalysed by fatty acid synthase, animal type: 114240500, 114242082, 114242083, 114242139, FASN1, 114247718, 114247719, 114248778, 114248779, 114251936, FASN3.
15) (3R)-3-Hydroxydecanoyl-[acyl-carrier protein] <=> trans-Dec-2-enoyl-[acp]. (3R)-3-Hydroxydecanoyl-[acyl-carrier protein] <=> trans-Dec-2-enoyl-[acp] + H2O (R04535, EC 2.3.1.85, 4.2.1.-). Catalysed by fatty acid synthase, animal type: 114240500, 114242082, 114242083, 114242139, FASN1, 114247718, 114247719, 114248778, 114248779, 114251936, FASN3; 3-hydroxyacyl-thioester dehydratase, animal type: 114241826.
16) trans-Dec-2-enoyl-[acp] <=> Decanoyl-[acp]. Decanoyl-[acp] + NADP+ <=> trans-Dec-2-enoyl-[acp] + NADPH + H+ (R04962, EC 2.3.1.85, 1.3.1.-). Catalysed by fatty acid synthase, animal type: 114240500, 114242082, 114242083, 114242139, FASN1, 114247718, 114247719, 114248778, 114248779, 114251936, FASN3; mitochondrial enoyl-[acyl-carrier protein] reductase / trans-2-enoyl-CoA reductase: 114251845.
17) Decanoyl-[acp] + Malonyl-[acyl-carrier protein] => 3-Oxododecanoyl-[acp]. Decanoyl-[acp] + Malonyl-[acyl-carrier protein] <=> 3-Oxododecanoyl-[acp] + CO2 + Acyl-carrier protein (R04963, EC 2.3.1.179, 2.3.1.85). Catalysed by fatty acid synthase, animal type: 114240500, 114242082, 114242083, 114242139, FASN1, 114247718, 114247719, 114248778, 114248779, 114251936, FASN3; 3-oxoacyl-[acyl-carrier-protein] synthase II: 114251030.
18) 3-Oxododecanoyl-[acp] <=> (3R)-3-Hydroxydodecanoyl-[acyl-carrier protein]. (3R)-3-Hydroxydodecanoyl-[acyl-carrier protein] + NADP+ <=> 3-Oxododecanoyl-[acp] + NADPH + H+ (R04964, EC 2.3.1.85). Catalysed by fatty acid synthase, animal type: 114240500, 114242082, 114242083, 114242139, FASN1, 114247718, 114247719, 114248778, 114248779, 114251936, FASN3.
19) (3R)-3-Hydroxydodecanoyl-[acyl-carrier protein] <=> trans-Dodec-2-enoyl-[acp]. (3R)-3-Hydroxydodecanoyl-[acyl-carrier protein] <=> trans-Dodec-2-enoyl-[acp] + H2O (R04965, EC 2.3.1.85, 4.2.1.-). Catalysed by fatty acid synthase, animal type: 114240500, 114242082, 114242083, 114242139, FASN1, 114247718, 114247719, 114248778, 114248779, 114251936, FASN3; 3-hydroxyacyl-thioester dehydratase, animal type: 114241826.
20) trans-Dodec-2-enoyl-[acp] <=> Dodecanoyl-[acyl-carrier protein]. Dodecanoyl-[acyl-carrier protein] + NADP+ <=> trans-Dodec-2-enoyl-[acp] + NADPH + H+ (R04725, EC 2.3.1.85, 1.3.1.-). Catalysed by fatty acid synthase, animal type: 114240500, 114242082, 114242083, 114242139, FASN1, 114247718, 114247719, 114248778, 114248779, 114251936, FASN3; mitochondrial enoyl-[acyl-carrier protein] reductase / trans-2-enoyl-CoA reductase: 114251845.
21) Dodecanoyl-[acyl-carrier protein] + Malonyl-[acyl-carrier protein] => 3-Oxotetradecanoyl-[acp]. Dodecanoyl-[acyl-carrier protein] + Malonyl-[acyl-carrier protein] <=> 3-Oxotetradecanoyl-[acp] + CO2 + Acyl-carrier protein (R04726, EC 2.3.1.179, 2.3.1.85). Catalysed by fatty acid synthase, animal type: 114240500, 114242082, 114242083, 114242139, FASN1, 114247718, 114247719, 114248778, 114248779, 114251936, FASN3; 3-oxoacyl-[acyl-carrier-protein] synthase II: 114251030.
22) 3-Oxotetradecanoyl-[acp] <=> (3R)-3-Hydroxytetradecanoyl-[acyl-carrier protein]. (3R)-3-Hydroxytetradecanoyl-[acyl-carrier protein] + NADP+ <=> 3-Oxotetradecanoyl-[acp] + NADPH + H+ (R04566, EC 2.3.1.85). Catalysed by fatty acid synthase, animal type: 114240500, 114242082, 114242083, 114242139, FASN1, 114247718, 114247719, 114248778, 114248779, 114251936, FASN3.
23) (3R)-3-Hydroxytetradecanoyl-[acyl-carrier protein] <=> trans-Tetradec-2-enoyl-[acp]. (3R)-3-Hydroxytetradecanoyl-[acyl-carrier protein] <=> trans-Tetradec-2-enoyl-[acp] + H2O (R04568, EC 2.3.1.85, 4.2.1.-). Catalysed by fatty acid synthase, animal type: 114240500, 114242082, 114242083, 114242139, FASN1, 114247718, 114247719, 114248778, 114248779, 114251936, FASN3; 3-hydroxyacyl-thioester dehydratase, animal type: 114241826.
24) trans-Tetradec-2-enoyl-[acp] <=> Tetradecanoyl-[acp]. Tetradecanoyl-[acp] + NADP+ <=> trans-Tetradec-2-enoyl-[acp] + NADPH + H+ (R04967, EC 2.3.1.85, 1.3.1.-). Catalysed by fatty acid synthase, animal type: 114240500, 114242082, 114242083, 114242139, FASN1, 114247718, 114247719, 114248778, 114248779, 114251936, FASN3; mitochondrial enoyl-[acyl-carrier protein] reductase / trans-2-enoyl-CoA reductase: 114251845.
25) Tetradecanoyl-[acp] + Malonyl-[acyl-carrier protein] => 3-Oxohexadecanoyl-[acp]. Tetradecanoyl-[acp] + Malonyl-[acyl-carrier protein] <=> 3-Oxohexadecanoyl-[acp] + CO2 + Acyl-carrier protein (R04968, EC 2.3.1.179, 2.3.1.85). Catalysed by fatty acid synthase, animal type: 114240500, 114242082, 114242083, 114242139, FASN1, 114247718, 114247719, 114248778, 114248779, 114251936, FASN3; 3-oxoacyl-[acyl-carrier-protein] synthase II: 114251030.
26) 3-Oxohexadecanoyl-[acp] <=> (3R)-3-Hydroxypalmitoyl-[acyl-carrier protein]. (3R)-3-Hydroxypalmitoyl-[acyl-carrier protein] + NADP+ <=> 3-Oxohexadecanoyl-[acp] + NADPH + H+ (R04543, EC 2.3.1.85). Catalysed by fatty acid synthase, animal type: 114240500, 114242082, 114242083, 114242139, FASN1, 114247718, 114247719, 114248778, 114248779, 114251936, FASN3.
27) (3R)-3-Hydroxypalmitoyl-[acyl-carrier protein] <=> trans-Hexadec-2-enoyl-[acp]. (3R)-3-Hydroxypalmitoyl-[acyl-carrier protein] <=> trans-Hexadec-2-enoyl-[acp] + H2O (R04544, EC 2.3.1.85, 4.2.1.-). Catalysed by fatty acid synthase, animal type: 114240500, 114242082, 114242083, 114242139, FASN1, 114247718, 114247719, 114248778, 114248779, 114251936, FASN3; 3-hydroxyacyl-thioester dehydratase, animal type: 114241826.
28) trans-Hexadec-2-enoyl-[acp] <=> Hexadecanoyl-[acp]. Hexadecanoyl-[acp] + NADP+ <=> trans-Hexadec-2-enoyl-[acp] + NADPH + H+ (R04970, EC 2.3.1.85, 1.3.1.-). Catalysed by fatty acid synthase, animal type: 114240500, 114242082, 114242083, 114242139, FASN1, 114247718, 114247719, 114248778, 114248779, 114251936, FASN3; mitochondrial enoyl-[acyl-carrier protein] reductase / trans-2-enoyl-CoA reductase: 114251845.

Fatty acid biosynthesis, initiation (module M00082, complete in this genome)
1) Acetyl-CoA <=> Malonyl-CoA. ATP + Acetyl-CoA + HCO3- <=> ADP + Orthophosphate + Malonyl-CoA (R00742, EC 6.4.1.2). Catalysed by acetyl-CoA carboxylase / biotin carboxylase 1: ACC (114246534).
2) Malonyl-CoA => Malonyl-[acyl-carrier protein]. Malonyl-CoA + Acyl-carrier protein <=> CoA + Malonyl-[acyl-carrier protein] (R01626, EC 2.3.1.39, 2.3.1.85). Catalysed by [acyl-carrier-protein] S-malonyltransferase: beg (114241046); fatty acid synthase, animal type: 114240500, 114242082, 114242083, 114242139, FASN1, 114247718, 114247719, 114248778, 114248779, 114251936, FASN3.
3) From the substrate of step 1: Acetyl-CoA => Acetyl-[acyl-carrier protein]. Acetyl-CoA + Acyl-carrier protein <=> CoA + Acetyl-[acyl-carrier protein] (R01624, EC 2.3.1.85). Catalysed by fatty acid synthase, animal type: 114240500, 114242082, 114242083, 114242139, FASN1, 114247718, 114247719, 114248778, 114248779, 114251936, FASN3.
4) Acetyl-[acyl-carrier protein] + Malonyl-[acyl-carrier protein] => Acetoacetyl-[acp]. Reaction R04355 (114240500, 114242082, 114242083, 114242139, FASN1, 114247718, 114247719, 114248778, 114248779, 114251936, FASN3, 114251030), as in step 1 of module M00083.

Further reactions
* Hexadecanoic acid => Palmitoyl-CoA. ATP + Hexadecanoic acid + CoA <=> AMP + Palmitoyl-CoA + Diphosphate (R01280, EC 6.2.1.3). Catalysed by long-chain-fatty-acid---CoA ligase: Acsl (114247115), 114250692; long-chain-fatty-acid---CoA ligase: 114248151.
* Acyl-[acyl-carrier protein] + Malonyl-[acyl-carrier protein] => 3-Oxoacyl-[acyl-carrier protein]. Acyl-[acyl-carrier protein] + Malonyl-[acyl-carrier protein] <=> 3-Oxoacyl-[acyl-carrier protein] + CO2 + Acyl-carrier protein (R02768, EC 2.3.1.179). Catalysed by 3-oxoacyl-[acyl-carrier-protein] synthase II: 114251030.
* (3R)-3-Hydroxyacyl-[acyl-carrier protein] <=> trans-2,3-Dehydroacyl-[acyl-carrier protein]. (3R)-3-Hydroxyacyl-[acyl-carrier protein] <=> trans-2,3-Dehydroacyl-[acyl-carrier protein] + H2O (R10208, EC 4.2.1.-). Catalysed by 3-hydroxyacyl-thioester dehydratase, animal type: 114241826.
* trans-2,3-Dehydroacyl-[acyl-carrier protein] <=> Acyl-[acyl-carrier protein]. Acyl-[acyl-carrier protein] + NADP+ <=> trans-2,3-Dehydroacyl-[acyl-carrier protein] + NADPH + H+ (R01404, EC 1.3.1.-). Catalysed by fatty acid synthase, animal type: 114240500, 114242082, 114242083, 114242139, FASN1, 114247718, 114247719, 114248778, 114248779, 114251936, FASN3; mitochondrial enoyl-[acyl-carrier protein] reductase / trans-2-enoyl-CoA reductase: 114251845.
* Hexadecanoyl-[acp] + Malonyl-[acyl-carrier protein] => 3-Oxostearoyl-[acp]. Hexadecanoyl-[acp] + Malonyl-[acyl-carrier protein] <=> 3-Oxostearoyl-[acp] + Acyl-carrier protein + CO2 (R07762, EC 2.3.1.179). Catalysed by 3-oxoacyl-[acyl-carrier-protein] synthase II: 114251030.
* Tetradecanoyl-[acp] => Tetradecanoic acid. Tetradecanoyl-[acp] + H2O <=> Acyl-carrier protein + Tetradecanoic acid (R08159, EC 3.1.2.14). Catalysed by fatty acid synthase, animal type: 114240500, 114242082, 114242083, 114242139, FASN1, 114247718, 114247719, 114248778, 114248779, 114251936, FASN3.
* Hexadecanoyl-[acp] => Hexadecanoic acid. Hexadecanoyl-[acp] + H2O <=> Acyl-carrier protein + Hexadecanoic acid (R01706, EC 2.3.1.85). Catalysed by fatty acid synthase, animal type: 114240500, 114242082, 114242083, 114242139, FASN1, 114247718, 114247719, 114248778, 114248779, 114251936, FASN3.
* Malonyl-CoA + Acetyl-CoA => Long-chain fatty acid. Acetyl-CoA + n Malonyl-CoA + 2n NADPH + 2n H+ <=> Long-chain fatty acid + n CO2 + 2n NADP+ + (n+1) CoA + n H2O (R05188, EC 2.3.1.85). Catalysed by fatty acid synthase, animal type: 114240500, 114242082, 114242083, 114242139, FASN1, 114247718, 114247719, 114248778, 114248779, 114251936, FASN3.
* Long-chain fatty acid => Long-chain acyl-CoA. ATP + Long-chain fatty acid + CoA <=> AMP + Diphosphate + Long-chain acyl-CoA (R00390, EC 6.2.1.3). Catalysed by long-chain-fatty-acid---CoA ligase: Acsl, 114250692; long-chain-fatty-acid---CoA ligase: 114248151.

Other genes on the map
* 114242593: estradiol 17-beta-dehydrogenase 8 [K13370; EC 1.1.1.62, 1.1.1.239]

Modules complete in this genome
* beta-Oxidation, acyl-CoA synthesis (M00086)
* Fatty acid biosynthesis, initiation (M00082)
* Fatty acid biosynthesis, elongation (M00083)
